Isoleucine, leucine, valine biosynthesis in Azospirillum brasilense Sp 7

Genome GCF_001315015.1 (Alphaproteobacteria); 10 of 11 orthologous groups present.

- IlvA, Threonine deaminase (COG1171; EC 4.3.1.19): AMK58_RS05750 (WP_035672827.1, 330 aa), AMK58_RS06585 (WP_059398746.1, 410 aa), AMK58_RS10020 (WP_059398855.1, 321 aa), AMK58_RS19615 (WP_051140578.1, 415 aa), AMK58_RS26930 (WP_059399678.1, 414 aa)
  L-threonine = 2-oxobutanoate + NH4(+)
- IlvB, Acetolactate synthase large subunit (COG0028; EC 2.2.1.6): AMK58_RS05520 (WP_014239994.1, 587 aa), AMK58_RS06920 (WP_059398760.1, 585 aa), AMK58_RS21925 (WP_059399457.1, 515 aa), AMK58_RS25575 (WP_059399622.1, 556 aa), AMK58_RS25690 (WP_035683075.1, 591 aa), AMK58_RS26290 (WP_035682245.1, 584 aa), AMK58_RS26600 (WP_059399668.1, 585 aa)
  2 pyruvate + H(+) = (2S)-2-acetolactate + CO2
- IlvH, Acetolactate synthase small subunit (COG0440; EC 2.2.1.6): AMK58_RS05525 (WP_014239995.1, 168 aa)
  2 pyruvate + H(+) = (2S)-2-acetolactate + CO2
- IlvC, Ketol-acid reductoisomerase (COG0059; EC 1.1.1.86): AMK58_RS05530 (WP_035672698.1, 339 aa)
  (1) (2R)-2,3-dihydroxy-3-methylbutanoate + NADP(+) = (2S)-2-acetolactate + NADPH + H(+). (2) (2R,3R)-2,3-dihydroxy-3-methylpentanoate + NADP(+) = (S)-2-ethyl-2-hydroxy-3-oxobutanoate + NADPH + H(+)
- IlvD, Dihydroxyacid dehydratase (COG0129; EC 4.2.1.9): AMK58_RS16630 (WP_059399203.1, 600 aa), AMK58_RS17040 (WP_035675977.1, 621 aa), AMK58_RS27420 (WP_059399698.1, 608 aa)
  (2R)-2,3-dihydroxy-3-methylbutanoate = 3-methyl-2-oxobutanoate + H2O
- LeuA, Isopropylmalate synthase (COG0119; EC 2.3.3.13): AMK58_RS04095 (WP_035675324.1, 566 aa), AMK58_RS04580 (WP_035672220.1, 381 aa), AMK58_RS11525 (WP_035671570.1, 534 aa), AMK58_RS23265 (WP_035679319.1, 299 aa)
  3-methyl-2-oxobutanoate + acetyl-CoA + H2O = (2S)-2-isopropylmalate + CoA + H(+)
- LeuC, 3-isopropylmalate dehydratase large subunit (COG0065; EC 4.2.1.33): AMK58_RS12225 (WP_035671237.1, 467 aa), AMK58_RS16770 (WP_059399208.1, 468 aa)
  (2R,3S)-3-isopropylmalate = (2S)-2-isopropylmalate
- LeuD, 3-isopropylmalate dehydratase small subunit (COG0066; EC 4.2.1.33): AMK58_RS02500 (WP_035675865.1, 203 aa), AMK58_RS16775 (WP_035671243.1, 198 aa)
  (2R,3S)-3-isopropylmalate = (2S)-2-isopropylmalate
- IlvE, Branched-chain amino acid aminotransferase (COG0115; EC 2.6.1.42): AMK58_RS02695 (WP_035675797.1, 282 aa), AMK58_RS15840 (WP_035676764.1, 290 aa), AMK58_RS17595 (WP_035675966.1, 287 aa), AMK58_RS24445 (WP_236778318.1, 274 aa)
  L-leucine + 2-oxoglutarate = 4-methyl-2-oxopentanoate + L-glutamate
- AspB, Alanine aminotransferase (COG0436; EC 2.6.1.2): AMK58_RS03295 (WP_059398622.1, 401 aa), AMK58_RS06590 (WP_035673223.1, 393 aa), AMK58_RS06775 (WP_035673297.1, 424 aa), AMK58_RS10765 (WP_035675215.1, 384 aa), AMK58_RS13695 (WP_236778139.1, 410 aa), AMK58_RS19475 (WP_051140583.1, 369 aa), AMK58_RS23545 (WP_035674845.1, 543 aa), AMK58_RS24185 (WP_059399542.1, 389 aa)
  L-alanine + 2-oxoglutarate = pyruvate + L-glutamate
Not found in this genome: TyrB (COG1448)
